A KEGG organism pathway
Organism: Emydura macquarii macquarii (eastern short-necked turtle) (Eukaryotes > Animals > Reptiles > Testudines)
Projected from a reference pathway through KEGG orthologs, so not all of it need apply to this organism.
Only part of this genome's gene assignments is listed here.

Reaction sequence 1
1. L-Tyrosine => 3-Iodo-L-tyrosine. Hydroiodic acid + 3-Iodo-L-tyrosine <=> Iodine + L-Tyrosine (R03539, EC 1.11.1.8). Catalysed by thyroid peroxidase: TPO (137150852).
2. 3-Iodo-L-tyrosine => 3,5-Diiodo-L-tyrosine. Hydroiodic acid + 3,5-Diiodo-L-tyrosine <=> 3-Iodo-L-tyrosine + Iodine (R03973, EC 1.11.1.8). Catalysed by thyroid peroxidase: TPO.
3. 3,5-Diiodo-L-tyrosine => Triiodothyronine. 3-Iodo-L-tyrosine + 3,5-Diiodo-L-tyrosine + Hydrogen peroxide <=> Triiodothyronine + Dehydroalanine + 2 H2O (R03953, EC 1.11.1.8). Catalysed by thyroid peroxidase: TPO.
4. From the product of step 2: 3,5-Diiodo-L-tyrosine => Thyroxine. 2 3,5-Diiodo-L-tyrosine + Hydrogen peroxide <=> Thyroxine + Dehydroalanine + 2 H2O (R03208, EC 1.11.1.8). Catalysed by thyroid peroxidase: TPO.

Reaction sequence 2 (genes listed for only part of it)
1. L-Tyrosine => 3,4-Dihydroxy-L-phenylalanine. Reaction R00731 or R01815.
2. 3,4-Dihydroxy-L-phenylalanine => Dopamine. 3,4-Dihydroxy-L-phenylalanine <=> Dopamine + CO2 (R02080, EC 4.1.1.28). Catalysed by aromatic-L-amino-acid/L-tryptophan decarboxylase: 137140791, DDC (137154598).
3. Dopamine => L-Noradrenaline. Dopamine + 2 Ascorbate + Oxygen <=> L-Noradrenaline + 2 Monodehydroascorbate + H2O (R02535, EC 1.14.17.1). Catalysed by dopamine beta-monooxygenase: DBH (137148683).
4. L-Noradrenaline => L-Adrenaline. S-Adenosyl-L-methionine + L-Noradrenaline <=> S-Adenosyl-L-homocysteine + L-Adrenaline (R02533, EC 2.1.1.28). Catalysed by phenylethanolamine N-methyltransferase: 137148437, PNMT (137148438).

Reaction sequence 3 (genes listed for only part of it)
1. L-Tyrosine => 3-(4-Hydroxyphenyl)pyruvate. L-Tyrosine + 2-Oxoglutarate <=> 3-(4-Hydroxyphenyl)pyruvate + L-Glutamate (R00734, EC 2.6.1.1, 2.6.1.5). Catalysed by tyrosine aminotransferase: TAT (137149807); aspartate aminotransferase, mitochondrial: GOT2 (137152327). Alternatively: L-Tyrosine + H2O + Oxygen <=> 3-(4-Hydroxyphenyl)pyruvate + Ammonia + Hydrogen peroxide (R00729, EC 1.4.3.2). Catalysed by L-amino-acid oxidase: 137146376.
2. 3-(4-Hydroxyphenyl)pyruvate => Homogentisate. Reaction R02521.
3. Homogentisate => 4-Maleylacetoacetate. Homogentisate + Oxygen <=> 4-Maleylacetoacetate (R02519, EC 1.13.11.5). Catalysed by homogentisate 1,2-dioxygenase: HGD (137151678).
4. 4-Maleylacetoacetate <=> 4-Fumarylacetoacetate (R03181, EC 5.2.1.2). Catalysed by maleylacetoacetate isomerase: GSTZ1 (137143056).
5. 4-Fumarylacetoacetate => Acetoacetate + Fumarate. Acetoacetate + Fumarate <=> 4-Fumarylacetoacetate + H2O (R01364, EC 3.7.1.2). Catalysed by fumarylacetoacetase: FAH (137158108).

Further reactions
- 3,4-Dihydroxyphenylacetate => Homovanillate. S-Adenosyl-L-methionine + 3,4-Dihydroxyphenylacetate <=> S-Adenosyl-L-homocysteine + Homovanillate (R03304, EC 2.1.1.6). Catalysed by catechol O-methyltransferase: 137147183, COMT (137147558).
- L-Dopachrome <=> 5,6-Dihydroxyindole-2-carboxylate (R03673, EC 5.3.3.12). Catalysed by dopachrome tautomerase: DCT (137145859).
- 5,6-Dihydroxyindole-2-carboxylate => 5,6-Indolequinone-2-carboxylic acid. 2 5,6-Dihydroxyindole-2-carboxylate + Oxygen <=> 2 5,6-Indolequinone-2-carboxylic acid + 2 H2O (R08965, EC 1.14.18.-). Catalysed by tyrosinase-related protein 1: TYRP1 (137156526).
- L-Tyrosine => Tyramine. L-Tyrosine <=> Tyramine + CO2 (R00736, EC 4.1.1.28). Catalysed by aromatic-L-amino-acid/L-tryptophan decarboxylase: 137140791, DDC.
- 3-Fumarylpyruvate => Pyruvate + Fumarate. 3-Fumarylpyruvate + H2O <=> Fumarate + Pyruvate (R01085, EC 3.7.1.5). Catalysed by acylpyruvate hydrolase: FAHD1 (137144149).
- Dopamine => 3-Methoxytyramine. S-Adenosyl-L-methionine + Dopamine <=> S-Adenosyl-L-homocysteine + 3-Methoxytyramine (R04301, EC 2.1.1.6). Catalysed by catechol O-methyltransferase: 137147183, COMT.
- 3,4-Dihydroxymandelate <=> 3-Methoxy-4-hydroxymandelate. S-Adenosyl-L-methionine + 3,4-Dihydroxymandelate <=> S-Adenosyl-L-homocysteine + 3-Methoxy-4-hydroxymandelate (R04887, EC 2.1.1.6). Catalysed by catechol O-methyltransferase: 137147183, COMT.
- L-Noradrenaline => L-Normetanephrine. S-Adenosyl-L-methionine + L-Noradrenaline <=> S-Adenosyl-L-homocysteine + L-Normetanephrine (R02534, EC 2.1.1.6). Catalysed by catechol O-methyltransferase: 137147183, COMT.
- L-Adrenaline => L-Metanephrine. S-Adenosyl-L-methionine + L-Adrenaline <=> S-Adenosyl-L-homocysteine + L-Metanephrine (R02920, EC 2.1.1.6). Catalysed by catechol O-methyltransferase: 137147183, COMT.
- 3,4-Dihydroxyphenylethyleneglycol <=> 3,4-Dihydroxymandelaldehyde. 3,4-Dihydroxyphenylethyleneglycol + NAD+ <=> 3,4-Dihydroxymandelaldehyde + NADH + H+ (R04880, EC 1.1.1.1). Catalysed by S-(hydroxymethyl)glutathione dehydrogenase / alcohol dehydrogenase: 137159047; alcohol dehydrogenase 4: 137159046.
- 3,4-Dihydroxyphenylethyleneglycol => 3-Methoxy-4-hydroxyphenylethyleneglycol. S-Adenosyl-L-methionine + 3,4-Dihydroxyphenylethyleneglycol <=> S-Adenosyl-L-homocysteine + 3-Methoxy-4-hydroxyphenylethyleneglycol (R04881, EC 2.1.1.6). Catalysed by catechol O-methyltransferase: 137147183, COMT.

Name of this pathway: Tyrosine metabolism - Emydura macquarii macquarii (eastern short-necked turtle)
KEGG pathway emq00350
Class: Metabolism > Amino acid metabolism

Modules complete in this genome
- Thyroid hormone biosynthesis, tyrosine => triiodothyronine/thyroxine (M00043)
- Catecholamine biosynthesis, tyrosine => dopamine => noradrenaline => adrenaline (M00042)
